A KEGG organism pathway
Organism: Dermatophagoides pteronyssinus (European house dust mite) (Eukaryotes > Animals > other Arthropods > Chelicerates)
Projected from a reference pathway through KEGG orthologs, so not all of it need apply to this organism.

## Reactions
* cis-4-Hydroxy-D-proline => 1-Pyrroline-4-hydroxy-2-carboxylate. cis-4-Hydroxy-D-proline + Oxygen <=> 1-Pyrroline-4-hydroxy-2-carboxylate + Hydrogen peroxide (R04221, EC 1.4.3.3). Catalysed by D-amino-acid oxidase: Daao2 (113798812).
* D-Ornithine => 5-Amino-2-oxopentanoic acid. D-Ornithine + H2O + Oxygen <=> 5-Amino-2-oxopentanoic acid + Ammonia + Hydrogen peroxide (R02457, EC 1.4.3.3). Catalysed by D-amino-acid oxidase: Daao2.
* D-Arginine => 5-Guanidino-2-oxopentanoate. D-Arginine + H2O + Oxygen <=> 5-Guanidino-2-oxopentanoate + Ammonia + Hydrogen peroxide (R02923, EC 1.4.3.3). Catalysed by D-amino-acid oxidase: Daao2.
* D-Aspartate => Oxaloacetate. D-Aspartate + H2O + Oxygen <=> Oxaloacetate + Ammonia + Hydrogen peroxide (R00359, EC 1.4.3.1). Catalysed by D-aspartate oxidase: 113793176.
* D-Proline => 1-Pyrroline-2-carboxylate. D-Proline + Oxygen <=> 1-Pyrroline-2-carboxylate + Hydrogen peroxide (R02894, EC 1.4.3.3). Catalysed by D-amino-acid oxidase: Daao2.

This pathway is D-Amino acid metabolism - Dermatophagoides pteronyssinus (European house dust mite).
KEGG pathway dpte00470
Class: Metabolism > Metabolism of other amino acids
